One subsystem of EMBL GEMs Corynebacterium sputi DSM 45148, a genome-scale metabolic model of Corynebacterium sputi DSM 45148: 91 reactions and 33 genes.
The model file names no subsystems; reactions are grouped by the subsystem or pathway that their identifiers have in BiGG, VMH, KEGG or MetaCyc, so a group may be only a fragment of its pathway.

- 1,2-Diacyl-sn-glycerol (ditetradec-7-enoyl, n-C14:1) [periplasm] -> 1,2-Diacyl-sn-glycerol (ditetradec-7-enoyl, n-C14:1) [cytosol]. 1,2 diacylglycerol transport via flipping (periplasm to cytoplasm, n-C14:1), no gene assigned.
- 2-tetradecanoyl-sn-glycerol 3-phosphate [periplasm] -> 2-tetradecanoyl-sn-glycerol 3-phosphate [cytosol]. 2-Acyl-sn-glycero-3-phosphatidate (n-C14:0) transporter via facilitated diffusion (periplasm), no gene assigned.
- 2-Acyl-sn-glycero-3-phosphoethanolamine (n-C12:0) [periplasm] -> 2-Acyl-sn-glycero-3-phosphoethanolamine (n-C12:0) [cytosol]. 2-Acyl-sn-glycero-3-phosphoethanolamine (n-C12:0) transporter via facilitated diffusion (periplasm), no gene assigned.
- 2-Acyl-sn-glycero-3-phosphoethanolamine (n-C14:0) [periplasm] -> 2-Acyl-sn-glycero-3-phosphoethanolamine (n-C14:0) [cytosol]. 2-Acyl-sn-glycero-3-phosphoethanolamine (n-C14:0) transporter via facilitated diffusion (periplasm), no gene assigned.
- 2-Acyl-sn-glycero-3-phosphoethanolamine (n-C14:1) [periplasm] -> 2-Acyl-sn-glycero-3-phosphoethanolamine (n-C14:1) [cytosol]. 2-Acyl-sn-glycero-3-phosphoethanolamine (n-C14:1) transporter via facilitated diffusion (periplasm), no gene assigned.
- 2-Acyl-sn-glycero-3-phosphoethanolamine (n-C16:0) [periplasm] -> 2-Acyl-sn-glycero-3-phosphoethanolamine (n-C16:0) [cytosol]. 2-Acyl-sn-glycero-3-phosphoethanolamine (n-C16:0) transporter via facilitated diffusion (periplasm), no gene assigned.
- 2-Acyl-sn-glycero-3-phosphoethanolamine (n-C16:1) [periplasm] -> 2-Acyl-sn-glycero-3-phosphoethanolamine (n-C16:1) [cytosol]. 2-Acyl-sn-glycero-3-phosphoethanolamine (n-C16:1) transporter via facilitated diffusion (periplasm), no gene assigned.
- 2-Acyl-sn-glycero-3-phosphoethanolamine (n-C18:0) [periplasm] -> 2-Acyl-sn-glycero-3-phosphoethanolamine (n-C18:0) [cytosol]. 2-Acyl-sn-glycero-3-phosphoethanolamine (n-C18:0) transporter via facilitated diffusion (periplasm), no gene assigned.
- 2-Acyl-sn-glycero-3-phosphoethanolamine (n-C18:1) [periplasm] -> 2-Acyl-sn-glycero-3-phosphoethanolamine (n-C18:1) [cytosol]. 2-Acyl-sn-glycero-3-phosphoethanolamine (n-C18:1) transporter via facilitated diffusion (periplasm), no gene assigned.
- 2-Acyl-sn-glycero-3-phosphoglycerol (n-C12:0) [periplasm] -> 2-Acyl-sn-glycero-3-phosphoglycerol (n-C12:0) [cytosol]. 2-Acyl-sn-glycero-3-phosphoglycerol (n-C12:0) transporter via facilitated diffusion (periplasm), no gene assigned.
- 2-Acyl-sn-glycero-3-phosphoglycerol (n-C14:0) [periplasm] -> 2-Acyl-sn-glycero-3-phosphoglycerol (n-C14:0) [cytosol]. 2-Acyl-sn-glycero-3-phosphoglycerol (n-C14:0) transporter via facilitated diffusion (periplasm), no gene assigned.
- 2-Acyl-sn-glycero-3-phosphoglycerol (n-C14:1) [periplasm] -> 2-Acyl-sn-glycero-3-phosphoglycerol (n-C14:1) [cytosol]. 2-Acyl-sn-glycero-3-phosphoglycerol (n-C14:1) transporter via facilitated diffusion (periplasm), no gene assigned.
- 2-Acyl-sn-glycero-3-phosphoglycerol (n-C16:1) [periplasm] -> 2-Acyl-sn-glycero-3-phosphoglycerol (n-C16:1) [cytosol]. 2-Acyl-sn-glycero-3-phosphoglycerol (n-C16:1) transporter via facilitated diffusion (periplasm), no gene assigned.
- 2-Acyl-sn-glycero-3-phosphoglycerol (n-C18:0) [periplasm] -> 2-Acyl-sn-glycero-3-phosphoglycerol (n-C18:0) [cytosol]. 2-Acyl-sn-glycero-3-phosphoglycerol (n-C18:0) transporter via facilitated diffusion (periplasm), no gene assigned.
- 2-Acyl-sn-glycero-3-phosphoglycerol (n-C18:1) [periplasm] -> 2-Acyl-sn-glycero-3-phosphoglycerol (n-C18:1) [cytosol]. 2-Acyl-sn-glycero-3-phosphoglycerol (n-C18:1) transporter via facilitated diffusion (periplasm), no gene assigned.
- H+ [periplasm] + 3-Methylbutanoic acid [periplasm] -> H+ [cytosol] + 3-Methylbutanoic acid [cytosol]. H+/Isovalerate symport (periplasm), encoded by WP_027019921.1.
- Sodium [periplasm] + 3-Methylbutanoic acid [periplasm] -> Sodium [cytosol] + 3-Methylbutanoic acid [cytosol]. Na+/Isovalerate symport (periplasm), encoded by WP_027019921.1.
- H+ [periplasm] + 4-Hydroxyphenylacetate [periplasm] -> H+ [cytosol] + 4-Hydroxyphenylacetate [cytosol]. 4 hydroxyphenylacetate transport in via proton symport periplasm, encoded by WP_027020788.1.
- Phosphoenolpyruvate [cytosol] + N-Acetyl-D-glucosamine [periplasm] -> N-Acetyl-D-glucosamine 6-phosphate [cytosol] + Pyruvate [cytosol]. N-Acetyl-D-glucosamine transport via PEP:Pyr PTS  (periplasm), no gene assigned.
- H+ [periplasm] + Pyruvate [periplasm] <-> H+ [cytosol] + Pyruvate [cytosol]. Pyruvate reversible transport via proton symport (periplasm), encoded by WP_027019921.1.
- Acetate [periplasm] + H+ [periplasm] <-> Acetate [cytosol] + H+ [cytosol]. Acetate reversible transport via proton symport (periplasm), encoded by WP_027019921.1.
- Acetate [periplasm] + Sodium [periplasm] <-> Acetate [cytosol] + Sodium [cytosol]. Na+/Acetate symport (periplasm), encoded by WP_027019921.1.
- Allantoin [periplasm] + H+ [periplasm] <-> Allantoin [cytosol] + H+ [cytosol]. Allantoin transport in via proton symport (periplasm), encoded by WP_051259907.1.
- L-Arabinose [cytosol] + H+ [periplasm] -> H+ [cytosol] + L-Arabinose [periplasm]. L-arabinose transport via proton antiport (periplasm), encoded by WP_051260126.1.
- Arsenite [cytosol] + Sodium [periplasm] -> Sodium [cytosol] + Arsenite [periplasm]. Arsenite transporter via sodium antiport (periplasm), encoded by WP_027020843.1.
- Butyrate (n-C4:0) [periplasm] + H+ [periplasm] <-> Butyrate (n-C4:0) [cytosol] + H+ [cytosol]. Butyrate transport via proton symport, reversible (periplasm), encoded by WP_027019921.1.
- Butyrate (n-C4:0) [periplasm] + Sodium [periplasm] -> Butyrate (n-C4:0) [cytosol] + Sodium [cytosol]. Butyrate transport via sodium symport (periplasm), encoded by WP_027019921.1.
- ATP [cytosol] + H2O [cytosol] + Calcium [periplasm] -> ADP [cytosol] + Calcium [cytosol] + H+ [cytosol] + Phosphate [cytosol]. Calcium transport via ABC system (periplasm) (EC 3.6.3.8), encoded by WP_051260366.1.
- ATP [cytosol] + H2O [cytosol] + Choline [periplasm] -> ADP [cytosol] + Choline [cytosol] + H+ [cytosol] + Phosphate [cytosol]. Choline transport via ABC system (periplasm), encoded by WP_027019727.1 and WP_034647234.1 and WP_084141860.1.
- Choline [periplasm] + H+ [periplasm] -> Choline [cytosol] + H+ [cytosol]. Choline transport via proton symport (periplasm), encoded by WP_027019695.1.
- ATP [cytosol] + H2O [cytosol] + Ethanesulfonate [periplasm] -> ADP [cytosol] + Ethanesulfonate [cytosol] + H+ [cytosol] + Phosphate [cytosol]. Ethanesulfonate transport via ABC system (periplasm), encoded by WP_027019284.1 and WP_034646812.1 and WP_084141625.1.
- GTP [cytosol] + H2O [cytosol] + Fe2+ [periplasm] -> Fe2+ [cytosol] + GDP [cytosol] + H+ [cytosol] + Phosphate [cytosol]. Iron (II) transport via ABC system (GTP) (periplasm), encoded by WP_084141446.1.
- GTP [cytosol] + H2O [cytosol] + Fe3+ [periplasm] -> Fe3+ [cytosol] + GDP [cytosol] + H+ [cytosol] + Phosphate [cytosol]. Iron (III) transport via ABC system (GTP) (periplasm), encoded by WP_084141446.1.
- ATP [cytosol] + Enterochelin [cytosol] + H2O [cytosol] -> ADP [cytosol] + H+ [cytosol] + Phosphate [cytosol] + Enterochelin [periplasm]. Enterochelin transport2 via ABC system periplasm, encoded by WP_034647024.1.
- Formamide [cytosol] <-> Formamide [periplasm]. Formamide transport, no gene assigned.
- Fumarate [periplasm] + 2 H+ [periplasm] -> Fumarate [cytosol] + 2 H+ [cytosol]. Fumarate transport via proton symport (2 H) (periplasm), encoded by WP_051260119.1.
- ATP [cytosol] + H2O [cytosol] + Glycerophosphoglycerol [periplasm] -> ADP [cytosol] + Glycerophosphoglycerol [cytosol] + H+ [cytosol] + Phosphate [cytosol]. Sn-glycerol-3-phosphoglycerol transport via ABC system (periplasm), no gene assigned.
- D-Gluconate [periplasm] + H+ [periplasm] <-> D-Gluconate [cytosol] + H+ [cytosol]. D-gluconate transport via proton symport, reversible (periplasm), encoded by WP_034647837.1.
- D-Glucose [periplasm] + H+ [periplasm] -> D-Glucose [cytosol] + H+ [cytosol]. D-glucose transport in via proton symport (periplasm), encoded by WP_027020017.1 or WP_051260337.1.
- L-Glutamate [periplasm] + H+ [periplasm] <-> L-Glutamate [cytosol] + H+ [cytosol]. L-glutamate transport via proton symport, reversible (periplasm), encoded by WP_084141463.1.
- 4-Aminobutanoate [cytosol] + L-Glutamate [periplasm] <-> L-Glutamate [cytosol] + 4-Aminobutanoate [periplasm]. 4-aminobutyrate/glutamate antiport (periplasm), no gene assigned.
- 4-Aminobutanoate [periplasm] + H+ [periplasm] -> 4-Aminobutanoate [cytosol] + H+ [cytosol]. 4-aminobutyrate transport in via proton symport (periplasm), encoded by WP_034647022.1.
- Glycerol [cytosol] <-> Glycerol [periplasm]. Glycerol transport via channel (periplasm), spontaneous (no gene).
- H2O [periplasm] <-> H2O [cytosol]. H2O transport via diffusion (periplasm), spontaneous (no gene).
- ATP [cytosol] + H2O [cytosol] + L-Histidine [periplasm] -> ADP [cytosol] + H+ [cytosol] + L-Histidine [cytosol] + Phosphate [cytosol]. L-histidine transport via ABC system (periplasm) (EC 3.6.3.21), encoded by WP_027020946.1 and WP_034648029.1.
- H+ [periplasm] + L-Histidine [periplasm] <-> H+ [cytosol] + L-Histidine [cytosol]. L-histidine reversible transport via proton symport (periplasm), no gene assigned.
- ATP [cytosol] + H2O [cytosol] + Isethionic acid [periplasm] -> ADP [cytosol] + H+ [cytosol] + Isethionic acid [cytosol] + Phosphate [cytosol]. Isethionate transport via ABC system (periplasm), encoded by (WP_027019284.1 and WP_034646812.1 and WP_084141625.1) or (WP_027019582.1 and WP_034647505.1 and WP_084141991.1).
- 2 H+ [periplasm] + L-Malate [periplasm] -> 2 H+ [cytosol] + L-Malate [cytosol]. Malate transport via proton symport (2 H) (periplasm), encoded by WP_051260119.1.
- ATP [cytosol] + H2O [cytosol] + Methanesulfonate [periplasm] -> ADP [cytosol] + H+ [cytosol] + Methanesulfonate [cytosol] + Phosphate [cytosol]. Methanesulfonate transport via ABC system (periplasm), encoded by WP_027019284.1 and WP_034646812.1 and WP_084141625.1.
- ATP [cytosol] + H2O [cytosol] + 1,2-ditetradecanoyl-sn-glycerol 3-phosphate [cytosol] -> ADP [cytosol] + H+ [cytosol] + Phosphate [cytosol] + 1,2-ditetradecanoyl-sn-glycerol 3-phosphate [periplasm]. Phosphatidate transport via ABC system (n-C14:0, periplasm), encoded by WP_027018936.1.
- ATP [cytosol] + H2O [cytosol] + 1,2-ditetradec-7-enoyl-sn-glycerol 3-phosphate [cytosol] -> ADP [cytosol] + H+ [cytosol] + Phosphate [cytosol] + 1,2-ditetradec-7-enoyl-sn-glycerol 3-phosphate [periplasm]. Phosphatidate transport via ABC system (n-C14:1, periplasm), encoded by WP_027018936.1.
- ATP [cytosol] + H2O [cytosol] + 1,2-dihexadecanoyl-sn-glycerol 3-phosphate [cytosol] -> ADP [cytosol] + H+ [cytosol] + Phosphate [cytosol] + 1,2-dihexadecanoyl-sn-glycerol 3-phosphate [periplasm]. Phosphatidate transport via ABC system (n-C16:0, periplasm), encoded by WP_027018936.1.
- ATP [cytosol] + H2O [cytosol] + Phosphatidylethanolamine (didodecanoyl, n-C12:0) [cytosol] -> ADP [cytosol] + H+ [cytosol] + Phosphate [cytosol] + Phosphatidylethanolamine (didodecanoyl, n-C12:0) [periplasm]. Phosphatidylethanolamine transport via ABC system (n-C12:0, periplasm), encoded by WP_027018936.1.
- ATP [cytosol] + H2O [cytosol] + Phosphatidylethanolamine (ditetradecanoyl, n-C14:0) [cytosol] -> ADP [cytosol] + H+ [cytosol] + Phosphate [cytosol] + Phosphatidylethanolamine (ditetradecanoyl, n-C14:0) [periplasm]. Phosphatidylethanolamine transport via ABC system (n-C14:0, periplasm), encoded by WP_027018936.1.
- ATP [cytosol] + H2O [cytosol] + Phosphatidylethanolamine (ditetradec-7-enoyl, n-C14:1) [cytosol] -> ADP [cytosol] + H+ [cytosol] + Phosphate [cytosol] + Phosphatidylethanolamine (ditetradec-7-enoyl, n-C14:1) [periplasm]. Phosphatidylethanolamine transport via ABC system (n-C14:1, periplasm), encoded by WP_027018936.1.
- ATP [cytosol] + H2O [cytosol] + Phosphatidylethanolamine (dihexadecanoyl, n-C16:0) [cytosol] -> ADP [cytosol] + H+ [cytosol] + Phosphate [cytosol] + Phosphatidylethanolamine (dihexadecanoyl, n-C16:0) [periplasm]. Phosphatidylethanolamine transport via ABC system (n-C16:0, periplasm), encoded by WP_027018936.1.
- ATP [cytosol] + H2O [cytosol] + Phosphatidylethanolamine (dihexadec-9enoyl, n-C16:1) [cytosol] -> ADP [cytosol] + H+ [cytosol] + Phosphate [cytosol] + Phosphatidylethanolamine (dihexadec-9enoyl, n-C16:1) [periplasm]. Phosphatidylethanolamine transport via ABC system (n-C16:1, periplasm), encoded by WP_027018936.1.
- ATP [cytosol] + H2O [cytosol] + Phosphatidylethanolamine (dioctadecanoyl, n-C18:0) [cytosol] -> ADP [cytosol] + H+ [cytosol] + Phosphate [cytosol] + Phosphatidylethanolamine (dioctadecanoyl, n-C18:0) [periplasm]. Phosphatidylethanolamine transport via ABC system (n-C18:0, periplasm), encoded by WP_027018936.1.
- ATP [cytosol] + H2O [cytosol] + Phosphatidylethanolamine (dioctadec-11-enoyl, n-C18:1) [cytosol] -> ADP [cytosol] + H+ [cytosol] + Phosphate [cytosol] + Phosphatidylethanolamine (dioctadec-11-enoyl, n-C18:1) [periplasm]. Phosphatidylethanolamine transport via ABC system (n-C18:1, periplasm), encoded by WP_027018936.1.
- ATP [cytosol] + H2O [cytosol] + Phosphatidylglycerol (didodecanoyl, n-C12:0) [cytosol] -> ADP [cytosol] + H+ [cytosol] + Phosphate [cytosol] + Phosphatidylglycerol (didodecanoyl, n-C12:0) [periplasm]. Phosphatidylglycerol transport via ABC system (n-C12:0, periplasm), encoded by WP_027018936.1.
- ATP [cytosol] + H2O [cytosol] + Phosphatidylglycerol (ditetradecanoyl, n-C14:0) [cytosol] -> ADP [cytosol] + H+ [cytosol] + Phosphate [cytosol] + Phosphatidylglycerol (ditetradecanoyl, n-C14:0) [periplasm]. Phosphatidylglycerol transport via ABC system (n-C14:0, periplasm), encoded by WP_027018936.1.
- ATP [cytosol] + H2O [cytosol] + Phosphatidylglycerol (ditetradec-7-enoyl, n-C14:1) [cytosol] -> ADP [cytosol] + H+ [cytosol] + Phosphate [cytosol] + Phosphatidylglycerol (ditetradec-7-enoyl, n-C14:1) [periplasm]. Phosphatidylglycerol transport via ABC system (n-C14:1, periplasm), encoded by WP_027018936.1.
- ATP [cytosol] + H2O [cytosol] + Phosphatidylglycerol (dihexadecanoyl, n-C16:0) [cytosol] -> ADP [cytosol] + H+ [cytosol] + Phosphate [cytosol] + Phosphatidylglycerol (dihexadecanoyl, n-C16:0) [periplasm]. Phosphatidylglycerol transport via ABC system (n-C16:0, periplasm), encoded by WP_027018936.1.
- ATP [cytosol] + H2O [cytosol] + Phosphatidylglycerol (dihexadec-9-enoyl, n-C16:1) [cytosol] -> ADP [cytosol] + H+ [cytosol] + Phosphate [cytosol] + Phosphatidylglycerol (dihexadec-9-enoyl, n-C16:1) [periplasm]. Phosphatidylglycerol transport via ABC system (n-C16:1, periplasm), encoded by WP_027018936.1.
- ATP [cytosol] + H2O [cytosol] + Phosphatidylglycerol (dioctadecanoyl, n-C18:0) [cytosol] -> ADP [cytosol] + H+ [cytosol] + Phosphate [cytosol] + Phosphatidylglycerol (dioctadecanoyl, n-C18:0) [periplasm]. Phosphatidylglycerol transport via ABC system (n-C18:0, periplasm), encoded by WP_027018936.1.
- ATP [cytosol] + H2O [cytosol] + Phosphatidylglycerol (dioctadec-11-enoyl, n-C18:1) [cytosol] -> ADP [cytosol] + H+ [cytosol] + Phosphate [cytosol] + Phosphatidylglycerol (dioctadec-11-enoyl, n-C18:1) [periplasm]. Phosphatidylglycerol transport via ABC system (n-C18:1, periplasm), encoded by WP_027018936.1.
- ATP [cytosol] + H2O [cytosol] + Phosphatidylglycerophosphate (dihexadecanoyl, n-C16:0) [cytosol] -> ADP [cytosol] + H+ [cytosol] + Phosphate [cytosol] + Phosphatidylglycerophosphate (dihexadecanoyl, n-C16:0) [periplasm]. Phosphatidylglycerophosphate transport via ABC system (n-C16:0, periplasm), encoded by WP_027018936.1.
- H+ [periplasm] + Propionate (n-C3:0) [periplasm] -> H+ [cytosol] + Propionate (n-C3:0) [cytosol]. H+/Propionate symporter (periplasm), encoded by WP_027019921.1.
- Sodium [periplasm] + Propionate (n-C3:0) [periplasm] -> Sodium [cytosol] + Propionate (n-C3:0) [cytosol]. Na+/Propionate symporter (periplasm), encoded by WP_027019921.1.
- ATP [cytosol] + H2O [cytosol] + L-Proline [periplasm] -> ADP [cytosol] + H+ [cytosol] + Phosphate [cytosol] + L-Proline [cytosol]. L-proline transport via ABC system (periplasm), encoded by WP_027019727.1 and WP_034647234.1 and WP_084141860.1.
- H+ [periplasm] + L-Proline [periplasm] <-> H+ [cytosol] + L-Proline [cytosol]. L-proline reversible transport via proton symport (periplasm), no gene assigned.
- Sodium [periplasm] + Pyruvate [periplasm] -> Sodium [cytosol] + Pyruvate [cytosol]. Pyruvate transport via sodium symport, encoded by WP_027019921.1.
- ATP [cytosol] + H2O [cytosol] + Salmochelin-S4 [cytosol] -> ADP [cytosol] + H+ [cytosol] + Phosphate [cytosol] + Salmochelin-S4 [periplasm]. Salmochelin S4 transport via ABC system periplasm, encoded by WP_034647024.1.
- H+ [periplasm] + Shikimate [periplasm] -> H+ [cytosol] + Shikimate [cytosol]. Shikimate transport in via proton symport (periplasm), encoded by WP_051260035.1.
- 2 H+ [periplasm] + Succinate [periplasm] -> 2 H+ [cytosol] + Succinate [cytosol]. Succinate transport via proton symport (2 H) (periplasm), encoded by WP_051260119.1.
- ATP [cytosol] + H2O [cytosol] + Taurine [periplasm] -> ADP [cytosol] + H+ [cytosol] + Phosphate [cytosol] + Taurine [cytosol]. Taurine transport via ABC system (periplasm) (EC 3.6.3.36), encoded by (WP_027019284.1 and WP_034646812.1 and WP_084141625.1) or (WP_027019582.1 and WP_034647505.1 and WP_084141991.1).
- L-Threonine [cytosol] + H+ [periplasm] -> H+ [cytosol] + L-Threonine [periplasm]. L-threonine efflux transport via proton antiport (periplasm), encoded by WP_027019679.1 or WP_084141735.1.
- ATP [cytosol] + H2O [cytosol] + L-Arginine [periplasm] -> ADP [cytosol] + L-Arginine [cytosol] + H+ [cytosol] + Phosphate [cytosol]. L-arginine transport via ABC system (periplasm) (EC 3.6.3.21), encoded by WP_027020946.1 and WP_034648029.1.
- L-Arginine [cytosol] + H+ [periplasm] -> H+ [cytosol] + L-Arginine [periplasm]. L-arginine transport out via proton antiport (cytoplasm to periplasm), encoded by WP_084141589.1 or WP_084141592.1.
- H+ [periplasm] + Arsenate [periplasm] <-> Arsenate [cytosol] + H+ [cytosol]. Arsenate reversible transport via symport (periplasm), no gene assigned.
- Arsenate [cytosol] + Sodium [periplasm] -> Sodium [cytosol] + Arsenate [periplasm]. Arsenate transporter via sodium antiport (periplasm), encoded by WP_027020843.1.
- ATP [cytosol] + H2O [cytosol] + D Arabinose [periplasm] -> ADP [cytosol] + H+ [cytosol] + Phosphate [cytosol] + D Arabinose [cytosol]. D-arabinose transport via ABC system (periplasm), no gene assigned.
- H+ [periplasm] + D Arabinose [cytosol] -> H+ [cytosol] + D Arabinose [periplasm]. D-arabinose transport via proton antiport (periplasm), encoded by WP_051260126.1.
- ATP [cytosol] + Reduced glutathione [cytosol] + H2O [cytosol] -> ADP [cytosol] + H+ [cytosol] + Phosphate [cytosol] + Reduced glutathione [periplasm]. Glutathione export via ABC system (cytoplasm to periplasm), encoded by WP_084141575.1.
- ATP [cytosol] + H2O [cytosol] + Reduced glutathione [periplasm] -> ADP [cytosol] + Reduced glutathione [cytosol] + H+ [cytosol] + Phosphate [cytosol]. Reduced glutathione via ABC system (periplasm), no gene assigned.
- Lactose [cytosol] + H+ [periplasm] -> H+ [cytosol] + Lactose [periplasm]. Lactose transport via proton aniport (periplasm), encoded by WP_051260126.1.
- H+ [periplasm] + Lactose [periplasm] <-> H+ [cytosol] + Lactose [cytosol]. Lactose transport via proton symport (periplasm), no gene assigned.
- ATP [cytosol] + H2O [cytosol] + L-Lysine [periplasm] -> ADP [cytosol] + H+ [cytosol] + L-Lysine [cytosol] + Phosphate [cytosol]. L-lysine transport via ABC system (periplasm) (EC 3.6.3.21), encoded by WP_027020946.1 and WP_034648029.1.
- L-Lysine [cytosol] + H+ [periplasm] -> H+ [cytosol] + L-Lysine [periplasm]. L-lysine transport out via proton antiport (cytoplasm to periplasm), encoded by WP_084141589.1 or WP_084141592.1.
- H+ [periplasm] + Melibiose [periplasm] -> H+ [cytosol] + Melibiose [cytosol]. Melibiose transport in via symport (periplasm), no gene assigned.
- Melibiose [cytosol] + H+ [periplasm] -> H+ [cytosol] + Melibiose [periplasm]. Melibiose transport in via antiport (periplasm), encoded by WP_051260126.1.

Genes: WP_027019921.1, WP_027020788.1, WP_034647022.1, WP_051259907.1, WP_051260126.1, WP_027020946.1, WP_034648029.1, WP_084141589.1, WP_084141592.1, WP_027020843.1, WP_051260366.1, WP_027019727.1, WP_034647234.1, WP_084141860.1, WP_027019695.1, WP_027019284.1, WP_034646812.1, WP_084141625.1, WP_084141446.1, WP_034647024.1, WP_051260119.1, WP_034647837.1, WP_027020017.1, WP_051260337.1, WP_084141463.1, WP_084141575.1, WP_027019582.1, WP_034647505.1, WP_084141991.1, WP_027018936.1, WP_051260035.1, WP_027019679.1, WP_084141735.1

Subsystem: Transport, Inner Membrane